A KEGG organism pathway
Organism: Cervus canadensis (wapiti) (Eukaryotes > Animals > Mammals > Artiodactyla)
Genes are placed on KEGG's reference pathway by orthology. The organism may not use every step.

Reaction sequence 1 (genes listed for only part of it)
1) D-Glucose 1-phosphate => UDP-glucose. UTP + D-Glucose 1-phosphate <=> Diphosphate + UDP-glucose (R00289, EC 2.7.7.9). Catalysed by UTP--glucose-1-phosphate uridylyltransferase: UGP2 (122441828).
2) UDP-glucose => Amylose. UDP-glucose + Amylose <=> UDP + Amylose (R00292, EC 2.4.1.11). Catalysed by glycogen synthase: GYS1 (122421031), GYS2 (122423919); glycogenin: GYG2 (122434374), 122443515, GYG1 (122445073).
3) From the substrate of step 1: D-Glucose 1-phosphate => ADP-glucose. Reaction R00948. No gene is listed for this step.
4) ADP-glucose => Amylose. Reaction R02421. No gene is listed for this step.
5) Amylose <=> Starch (R02110, EC 2.4.1.18). Catalysed by 1,4-alpha-glucan branching enzyme: GBE1 (122428812).

Reaction sequence 2
1) Starch => D-Glucose 1-phosphate. Starch + Orthophosphate <=> Amylose + D-Glucose 1-phosphate (R02111, EC 2.4.1.1). Catalysed by glycogen phosphorylase: PYGB (122447815), PYGM (122430800), PYGL (122443475); glycogen debranching enzyme: AGL (122436647).
2) D-Glucose 1-phosphate <=> D-Glucose 6-phosphate (R08639, EC 5.4.2.2). Catalysed by phosphoglucomutase: PGM1 (122436881).

Further reactions
D-Glucose => D-Glucose 6-phosphate. ATP + D-Glucose <=> ADP + D-Glucose 6-phosphate (R00299, EC 2.7.1.1, 2.7.1.2). Catalysed by hexokinase: HK3 (122440049), HK2 (122441464), HK1 (122446471), HKDC1 (122446730); glucokinase: GCK (122438530).
D-Glucose 6-phosphate => D-Glucose. D-Glucose 6-phosphate + H2O <=> D-Glucose + Orthophosphate (R00303, EC 3.1.3.9). Catalysed by glucose-6-phosphatase: G6PC3 (122440738), G6PC1 (122441335), G6PC2 (122453709).
alpha,alpha-Trehalose => D-Glucose. alpha,alpha-Trehalose + H2O <=> 2 D-Glucose (R00010, EC 3.2.1.28). Catalysed by alpha,alpha-trehalase: TREH (122449866).
D-Glucose 6-phosphate <=> D-Fructose 6-phosphate (R00771, EC 5.3.1.9). Catalysed by glucose-6-phosphate isomerase: GPI (122420831).
D-Glucose 1-phosphate => alpha-D-Glucose 1,6-bisphosphate. 3-Phospho-D-glyceroyl phosphate + D-Glucose 1-phosphate <=> 3-Phospho-D-glycerate + alpha-D-Glucose 1,6-bisphosphate (R01660, EC 2.7.1.106). Catalysed by glucose-1,6-bisphosphate synthase: PGM2L1 (122449729).
Cellobiose => D-Glucose. Cellobiose + H2O <=> 2 D-Glucose (R00306, EC 3.2.1.21). Catalysed by beta-glucosidase: 122422197, 122428455.
Cellodextrin => Cellobiose + D-Glucose. Cellodextrin + (n-2) H2O <=> (n-2) D-Glucose + Cellobiose (R02887, EC 3.2.1.21). Catalysed by beta-glucosidase: 122422197, 122428455.
Starch => D-Glucose. Starch + H2O <=> D-Glucose + Starch (R01790, EC 3.2.1.3). Catalysed by maltase-glucoamylase: MGAM (122438735).
Starch <=> Dextrin + Maltose (R02112, EC 3.2.1.1). Catalysed by alpha-amylase: 122436618, 122436616.
Maltose => D-Glucose. Maltose + H2O <=> 2 D-Glucose (R00028, EC 3.2.1.20). Catalysed by maltase-glucoamylase: MGAM; lysosomal alpha-glucosidase: GAA (122438124); neutral alpha-glucosidase C: GANC (122443437).
Dextrin => D-Glucose. Dextrin + H2O <=> D-Glucose + Dextrin (R01791, EC 3.2.1.10, 3.2.1.3). Catalysed by sucrase-isomaltase: SI (122444972); maltase-glucoamylase: MGAM.
Maltodextrin => Maltose. Maltodextrin + H2O <=> Maltose (R11262, EC 3.2.1.1). Catalysed by alpha-amylase: 122436618, 122436616.
UDP-glucose => D-Glucose 1-phosphate. UDP-glucose + H2O <=> UMP + D-Glucose 1-phosphate (R00287, EC 3.6.1.9). Catalysed by ectonucleotide pyrophosphatase/phosphodiesterase family member 1/3: ENPP3 (122434192), ENPP1 (122433963).
Sucrose => D-Glucose + D-Fructose. Sucrose + H2O <=> D-Fructose + D-Glucose (R00801, EC 3.2.1.10, 3.2.1.20, 3.2.1.48). Catalysed by sucrase-isomaltase: SI; maltase-glucoamylase: MGAM; lysosomal alpha-glucosidase: GAA; neutral alpha-glucosidase C: GANC.
D-Fructose => D-Fructose 6-phosphate. ATP + D-Fructose <=> ADP + D-Fructose 6-phosphate (R00760, EC 2.7.1.1). Catalysed by hexokinase: HK3, HK2, HK1, HKDC1.
Isomaltose => D-Glucose. Isomaltose + H2O <=> alpha-D-Glucose + D-Glucose (R01718, EC 3.2.1.10). Catalysed by sucrase-isomaltase: SI.
beta-D-Glucoside => D-Glucose. beta-D-Glucoside + H2O <=> D-Glucose + ROH (R03527, EC 3.2.1.21). Catalysed by beta-glucosidase: 122422197, 122428455.

Other genes on the map
PGM2 (122422211): phosphoglucomutase-2 [K15779; EC 5.4.2.2, 5.4.2.7]

The pathway described above: Starch and sucrose metabolism - Cervus canadensis (wapiti)
KEGG pathway ccad00500
Class: Metabolism > Carbohydrate metabolism

Modules complete in this genome
Glycogen degradation, glycogen => glucose-6P (M00855)
Glycogen biosynthesis, glucose-1P => glycogen/starch (M00854)
